A KEGG organism pathway
Organism: Streptomyces clavuligerus (Prokaryotes > Bacteria > Actinomycetota > Streptomyces)
Derived from the reference map by orthology, which does not show that the pathway is active here.

Reaction sequence 1
1. UDP => dUDP. dUDP + Thioredoxin disulfide + H2O <=> Thioredoxin + UDP (R02018, EC 1.17.4.1). Catalysed by ribonucleoside-diphosphate reductase alpha chain: BB341_05480, BB341_08315; ribonucleoside-diphosphate reductase beta chain: BB341_08320.
2. dUDP <=> dUTP. ATP + dUDP <=> ADP + dUTP (R02331, EC 2.7.4.6). Catalysed by nucleoside-diphosphate kinase: BB341_18910, BB341_19415, BB341_13210.
3. dUTP => dUMP. dUTP + H2O <=> dUMP + Diphosphate (R02100, EC 3.6.1.23). Catalysed by dUTP diphosphatase: BB341_05000.
4. dUMP => dTMP. 5,10-Methylenetetrahydrofolate + dUMP + NADPH + H+ <=> Tetrahydrofolate + dTMP + NADP+ (R06613, EC 2.1.1.148). Catalysed by thymidylate synthase (FAD): BB341_05755.
5. dTMP => dTDP. ATP + dTMP <=> ADP + dTDP (R02094, EC 2.7.4.9). Catalysed by dTMP kinase: BB341_15820.
6. dTDP <=> dTTP. ATP + dTDP <=> ADP + dTTP (R02093, EC 2.7.4.6). Catalysed by nucleoside-diphosphate kinase: BB341_18910, BB341_19415, BB341_13210.

Reaction sequence 2
1. UMP <=> UDP. ATP + UMP <=> ADP + UDP (R00158, EC 2.7.4.22). Catalysed by uridylate kinase: BB341_06125.
2. UDP <=> UTP. ATP + UDP <=> ADP + UTP (R00156, EC 2.7.4.6). Catalysed by nucleoside-diphosphate kinase: BB341_18910, BB341_19415, BB341_13210.
3. UTP => CTP. ATP + UTP + Ammonia <=> ADP + Orthophosphate + CTP (R00571, EC 6.3.4.2). Catalysed by CTP synthase: BB341_23060. Alternatively: ATP + UTP + L-Glutamine + H2O <=> ADP + Orthophosphate + CTP + L-Glutamate (R00573, EC 6.3.4.2). Catalysed by CTP synthase: BB341_23060.
4. CTP <=> CDP. ATP + CDP <=> ADP + CTP (R00570, EC 2.7.4.6). Catalysed by nucleoside-diphosphate kinase: BB341_18910, BB341_19415, BB341_13210.

Reaction sequence 3
1. ADP => dADP. dADP + Thioredoxin disulfide + H2O <=> Thioredoxin + ADP (R02017, EC 1.17.4.1). Catalysed by ribonucleoside-diphosphate reductase alpha chain: BB341_05480, BB341_08315; ribonucleoside-diphosphate reductase beta chain: BB341_08320.
2. dADP => dATP. ATP + dADP <=> ADP + dATP (R01137, EC 2.7.4.6). Catalysed by nucleoside-diphosphate kinase: BB341_18910, BB341_19415, BB341_13210.
3. New starting compound: GDP => dGDP. dGDP + Thioredoxin disulfide + H2O <=> GDP + Thioredoxin (R02019, EC 1.17.4.1). Catalysed by ribonucleoside-diphosphate reductase alpha chain: BB341_05480, BB341_08315; ribonucleoside-diphosphate reductase beta chain: BB341_08320.
4. dGDP => dGTP. ATP + dGDP <=> ADP + dGTP (R01857, EC 2.7.4.6). Catalysed by nucleoside-diphosphate kinase: BB341_18910, BB341_19415, BB341_13210.
5. New starting compound: CDP => dCDP. dCDP + Thioredoxin disulfide + H2O <=> Thioredoxin + CDP (R02024, EC 1.17.4.1). Catalysed by ribonucleoside-diphosphate reductase alpha chain: BB341_05480, BB341_08315; ribonucleoside-diphosphate reductase beta chain: BB341_08320.
6. dCDP <=> dCTP. ATP + dCDP <=> ADP + dCTP (R02326, EC 2.7.4.6). Catalysed by nucleoside-diphosphate kinase: BB341_18910, BB341_19415, BB341_13210.
7. New starting compound: UDP => dUDP. Reaction R02018 (BB341_05480, BB341_08315, BB341_08320), as in step 1 of reaction sequence 1.
8. dUDP <=> dUTP. Reaction R02331 (BB341_18910, BB341_19415, BB341_13210), as in step 2 of reaction sequence 1.

Reaction sequence 4
1. L-Glutamine => Carbamoyl phosphate. 2 ATP + L-Glutamine + HCO3- + H2O <=> 2 ADP + Orthophosphate + L-Glutamate + Carbamoyl phosphate (R00575, EC 6.3.5.5). Catalysed by carbamoyl-phosphate synthase large subunit: BB341_24390; carbamoyl-phosphate synthase small subunit: BB341_24385.
2. Carbamoyl phosphate => N-Carbamoyl-L-aspartate. Carbamoyl phosphate + L-Aspartate <=> Orthophosphate + N-Carbamoyl-L-aspartate (R01397, EC 2.1.3.2). Catalysed by aspartate carbamoyltransferase catalytic subunit: BB341_24370.
3. N-Carbamoyl-L-aspartate <=> (S)-Dihydroorotate. (S)-Dihydroorotate + H2O <=> N-Carbamoyl-L-aspartate (R01993, EC 3.5.2.3). Catalysed by dihydroorotase: BB341_24375.
4. (S)-Dihydroorotate <=> Orotate. (S)-Dihydroorotate + Quinone <=> Orotate + Hydroquinone (R01868, EC 1.3.5.2). Catalysed by dihydroorotate dehydrogenase: BB341_24395.
5. Orotate + 5-Phospho-alpha-D-ribose 1-diphosphate <=> Orotidine 5'-phosphate. Orotidine 5'-phosphate + Diphosphate <=> Orotate + 5-Phospho-alpha-D-ribose 1-diphosphate (R01870, EC 2.4.2.10). Catalysed by orotate phosphoribosyltransferase: BB341_15260.
6. Orotidine 5'-phosphate => UMP. Orotidine 5'-phosphate <=> UMP + CO2 (R00965, EC 4.1.1.23). Catalysed by orotidine-5'-phosphate decarboxylase: BB341_24400.

Reaction sequence 5 (genes listed for only part of it)
1. Uracil <=> 5,6-Dihydrouracil. Reaction R00978 or R00977. No gene is listed for this step.
2. 5,6-Dihydrouracil <=> 3-Ureidopropionate. 5,6-Dihydrouracil + H2O <=> 3-Ureidopropionate (R02269, EC 3.5.2.2). Catalysed by dihydropyrimidinase: BB341_03770.
3. 3-Ureidopropionate => beta-Alanine. 3-Ureidopropionate + H2O <=> beta-Alanine + CO2 + Ammonia (R00905, EC 3.5.1.6). Catalysed by beta-ureidopropionase: BB341_03780; beta-ureidopropionase / N-carbamoyl-L-amino-acid hydrolase: BB341_17445.
4. New starting compound: Thymine <=> (R)-5,6-Dihydrothymine. Reaction R01415 or R11026. No gene is listed for this step.
5. (R)-5,6-Dihydrothymine <=> (R)-3-Ureidoisobutyrate. (R)-5,6-Dihydrothymine + H2O <=> (R)-3-Ureidoisobutyrate (R03055, EC 3.5.2.2). Catalysed by dihydropyrimidinase: BB341_03770.
6. (R)-3-Ureidoisobutyrate => (R)-3-Amino-2-methylpropanoate. (R)-3-Ureidoisobutyrate + H2O <=> (R)-3-Amino-2-methylpropanoate + CO2 + Ammonia (R04666, EC 3.5.1.6). Catalysed by beta-ureidopropionase: BB341_03780; beta-ureidopropionase / N-carbamoyl-L-amino-acid hydrolase: BB341_17445.

Further reactions
- Uracil => (Z)-3-Ureidoacrylate peracid. Uracil + Reduced FMN + Oxygen <=> (Z)-3-Ureidoacrylate peracid + FMN (R09936, EC 1.14.99.46). Catalysed by pyrimidine oxygenase: BB341_01515.
- 3-Oxopropanoate => 3-Hydroxypropanoate. 3-Hydroxypropanoate + NADP+ <=> 3-Oxopropanoate + NADPH + H+ (R09289, EC 1.1.1.-). Catalysed by 3-hydroxypropanoate dehydrogenase: BB341_08970.
- Uracil => UMP. UMP + Diphosphate <=> Uracil + 5-Phospho-alpha-D-ribose 1-diphosphate (R00966, EC 2.4.2.9). Catalysed by uracil phosphoribosyltransferase: BB341_13390; pyrimidine operon attenuation protein / uracil phosphoribosyltransferase: BB341_24365.
- UMP => Uridine. UMP + H2O <=> Uridine + Orthophosphate (R00963, EC 3.1.3.5). Catalysed by 5'-nucleotidase: BB341_12705; 5'-nucleotidase: BB341_18365.
- Uridine => UMP. ATP + Uridine <=> ADP + UMP (R00964, EC 2.7.1.48). Catalysed by uridine kinase: BB341_09635.
- Uracil <=> Pseudouridine 5'-phosphate. Uracil + D-Ribose 5-phosphate <=> Pseudouridine 5'-phosphate + H2O (R01055, EC 4.2.1.70). Catalysed by pseudouridylate synthase: BB341_22210.
- Uridine => UMP. UTP + Uridine <=> UDP + UMP (R00967). Catalysed by uridine kinase: BB341_09635.
- Uridine => UMP. GTP + Uridine <=> GDP + UMP (R00968, EC 2.7.1.48). Catalysed by uridine kinase: BB341_09635.
- Uridine => UMP. ITP + Uridine <=> IDP + UMP (R00970). Catalysed by uridine kinase: BB341_09635.
- Uridine => Uracil. Uridine + H2O <=> Uracil + D-Ribose (R01080, EC 3.2.2.3). Catalysed by inosine/uridine nucleosidase: rihB (BB341_27060).
- Uridine => UMP. dGTP + Uridine <=> dGDP + UMP (R01880). Catalysed by uridine kinase: BB341_09635.
- Uridine => UMP. dTTP + Uridine <=> dTDP + UMP (R02097). Catalysed by uridine kinase: BB341_09635.
- Uridine => UMP. dCTP + Uridine <=> dCDP + UMP (R02327). Catalysed by uridine kinase: BB341_09635.
- Uridine => UMP. dUTP + Uridine <=> dUDP + UMP (R02332). Catalysed by uridine kinase: BB341_09635.
- dUMP => dUDP. ATP + dUMP <=> ADP + dUDP (R02098, EC 2.7.4.9). Catalysed by dTMP kinase: BB341_15820.
- dUMP => Deoxyuridine. dUMP + H2O <=> Deoxyuridine + Orthophosphate (R02102, EC 3.1.3.5). Catalysed by 5'-nucleotidase: BB341_12705; 5'-nucleotidase: BB341_18365.
- Deoxyuridine => dUMP. ATP + Deoxyuridine <=> ADP + dUMP (R02099, EC 2.7.1.21). Catalysed by thymidine kinase: BB341_05325.
- Deoxyuridine <=> Uracil. Deoxyuridine + Orthophosphate <=> Uracil + 2-Deoxy-D-ribose 1-phosphate (R02484, EC 2.4.2.4). Catalysed by thymidine phosphorylase: BB341_09720.
- dTMP => Thymidine. dTMP + H2O <=> Thymidine + Orthophosphate (R01569, EC 3.1.3.5). Catalysed by 5'-nucleotidase: BB341_12705; 5'-nucleotidase: BB341_18365.
- Thymidine => dTMP. ATP + Thymidine <=> ADP + dTMP (R01567, EC 2.7.1.21). Catalysed by thymidine kinase: BB341_05325.
- Thymidine <=> Thymine + 2-Deoxy-D-ribose 1-phosphate. Thymidine + Orthophosphate <=> Thymine + 2-Deoxy-D-ribose 1-phosphate (R01570, EC 2.4.2.4). Catalysed by thymidine phosphorylase: BB341_09720.
- dTTP => dTMP. dTTP + H2O <=> dTMP + Diphosphate (R11323, EC 3.6.1.-). Catalysed by nucleoside triphosphate pyrophosphatase: BB341_09555.
- UTP => UMP. UTP + H2O <=> UMP + Diphosphate (R00662, EC 3.6.1.-). Catalysed by nucleoside triphosphate pyrophosphatase: BB341_09555.
- CTP => CMP. CTP + H2O <=> CMP + Diphosphate (R00515, EC 3.6.1.-). Catalysed by nucleoside triphosphate pyrophosphatase: BB341_09555.
- Cytosine => Uracil. Cytosine + H2O <=> Uracil + Ammonia (R00974, EC 3.5.4.1). Catalysed by cytosine/creatinine deaminase: BB341_10615.
- Cytidine => CMP. ATP + Cytidine <=> ADP + CMP (R00513, EC 2.7.1.48). Catalysed by uridine kinase: BB341_09635.
- CMP => Cytidine. CMP + H2O <=> Cytidine + Orthophosphate (R00511, EC 3.1.3.5). Catalysed by 5'-nucleotidase: BB341_12705; 5'-nucleotidase: BB341_18365.
- Cytidine => CMP. UTP + Cytidine <=> UDP + CMP (R00516). Catalysed by uridine kinase: BB341_09635.
- CMP <=> CDP. ATP + CMP <=> ADP + CDP (R00512, EC 2.7.4.25). Catalysed by CMP/dCMP kinase: BB341_23130.
- dCMP => Deoxycytidine. dCMP + H2O <=> Deoxycytidine + Orthophosphate (R01664, EC 3.1.3.5). Catalysed by 5'-nucleotidase: BB341_12705; 5'-nucleotidase: BB341_18365.
- dCMP <=> dCDP. ATP + dCMP <=> ADP + dCDP (R01665, EC 2.7.4.25). Catalysed by CMP/dCMP kinase: BB341_23130.
- 2'-Deoxy-5-hydroxymethylcytidine-5'-diphosphate => 2'-Deoxy-5-hydroxymethylcytidine-5'-triphosphate. 2'-Deoxy-5-hydroxymethylcytidine-5'-diphosphate + ATP <=> 2'-Deoxy-5-hydroxymethylcytidine-5'-triphosphate + ADP (R00139, EC 2.7.4.6). Catalysed by nucleoside-diphosphate kinase: BB341_18910, BB341_19415, BB341_13210.
- Deoxycytidine => Deoxyuridine. Deoxycytidine + H2O <=> Deoxyuridine + Ammonia (R02485, EC 3.5.4.5). Catalysed by cytidine deaminase: BB341_09725.
- dCTP => dUTP. dCTP + H2O <=> dUTP + Ammonia (R02325, EC 3.5.4.13). Catalysed by dCTP deaminase: BB341_15160.
- Cytidine => CMP. GTP + Cytidine <=> GDP + CMP (R00517, EC 2.7.1.48). Catalysed by uridine kinase: BB341_09635.
- Cytidine => CMP. dATP + Cytidine <=> dADP + CMP (R01548). Catalysed by uridine kinase: BB341_09635.
- Cytidine => Uridine. Cytidine + H2O <=> Uridine + Ammonia (R01878, EC 3.5.4.5). Catalysed by cytidine deaminase: BB341_09725.
- Cytidine => CMP. dGTP + Cytidine <=> dGDP + CMP (R02091). Catalysed by uridine kinase: BB341_09635.
- Cytidine => CMP. dCTP + Cytidine <=> dCDP + CMP (R02371). Catalysed by uridine kinase: BB341_09635.
- Cytidine => CMP. dUTP + Cytidine <=> dUDP + CMP (R02372). Catalysed by uridine kinase: BB341_09635.
- 5-Methylcytosine => Thymine. 5-Methylcytosine + H2O <=> Thymine + Ammonia (R01411, EC 3.5.4.1). Catalysed by cytosine/creatinine deaminase: BB341_10615.

Compounds on the reference map, across all species
UDP; DNA; RNA; CMP; CTP; L-Glutamine; UTP; Urea; beta-Alanine; UMP; Uracil; CDP; 5-Phospho-alpha-D-ribose 1-diphosphate; Carbamoyl phosphate; Thymine; Thymidine; 3-Oxopropanoate; dCMP; Orotate; Uridine; (S)-Dihydroorotate; dTDP; dTMP; dUMP; Cytosine; Malonate; 5,6-Dihydrouracil; N-Carbamoyl-L-aspartate; dCTP; dTTP; dUTP; Cytidine; Deoxyuridine; 2-Deoxy-D-ribose 1-phosphate; dCDP; Barbiturate; Deoxycytidine; 3',5'-Cyclic CMP; 3-Hydroxypropanoate; Orotidine 5'-phosphate; Pseudouridine 5'-phosphate; (R)-3-Amino-2-methylpropanoate; dUDP; 3'-UMP; Carbamate; Pseudouridine; Methylmalonate; 2',3'-Cyclic CMP; 2',3'-Cyclic UMP; 5-Methylcytosine; 3-Ureidopropionate; 5-Hydroxymethyldeoxycytidylate; 5-Methylbarbiturate; 3'-CMP; P1,P4-Bis(5'-uridyl) tetraphosphate; 2'-Deoxy-5-hydroxymethylcytidine-5'-diphosphate; 2'-Deoxy-5-hydroxymethylcytidine-5'-triphosphate; 3-Oxo-3-ureidopropanoate; (Z)-3-Ureidoacrylate peracid; (Z)-3-Peroxyaminoacrylate; Aminoacrylate; Ureidoacrylate; 3-Oxo-3-ureidoisobutyrate; (R)-5,6-Dihydrothymine; (R)-3-Ureidoisobutyrate; 3',5'-Cyclic UMP

This pathway is Pyrimidine metabolism - Streptomyces clavuligerus.
KEGG pathway sclf00240
Class: Metabolism > Nucleotide metabolism

Modules complete in this genome
- Pyrimidine ribonucleotide biosynthesis, UMP => UDP/UTP,CDP/CTP (M00052)
- Deoxyribonucleotide biosynthesis, ADP/GDP/CDP/UDP => dATP/dGTP/dCTP/dUTP (M00053)
- Pyrimidine deoxyribonucleotide biosynthesis, UDP => dTTP (M00938)

Related pathways
- Pentose phosphate pathway; Arginine biosynthesis; Alanine, aspartate and glutamate metabolism; Valine, leucine and isoleucine degradation; beta-Alanine metabolism
